# Phosphatidylinositol signaling system - Aedes aegypti (yellow fever mosquito)
KEGG pathway aag04070
Organism: Aedes aegypti (yellow fever mosquito) (Eukaryotes > Animals > Insects > Diptera)
Projected from a reference pathway through KEGG orthologs, so not all of it need apply to this organism.
Class: Environmental Information Processing > Signal transduction

Reactions
1D-myo-Inositol 3-phosphate => myo-Inositol. 1D-myo-Inositol 3-phosphate + H2O <=> myo-Inositol + Orthophosphate (R01187, EC 3.1.3.25). Catalysed by myo-inositol-1(or 4)-monophosphatase: 5565741, 5575141.
myo-Inositol + CDP-diacylglycerol => 1-Phosphatidyl-D-myo-inositol. CDP-diacylglycerol + myo-Inositol <=> CMP + 1-Phosphatidyl-D-myo-inositol (R01802, EC 2.7.8.11). Catalysed by CDP-diacylglycerol--inositol 3-phosphatidyltransferase: Pis (5563812).
1-Phosphatidyl-D-myo-inositol => 1,2-Diacyl-sn-glycerol + Inositol 1-phosphate. 1-Phosphatidyl-D-myo-inositol + H2O <=> Inositol 1-phosphate + 1,2-Diacyl-sn-glycerol (R03332, EC 3.1.4.11). Catalysed by phosphatidylinositol phospholipase C, gamma-1: sl (5564766); phosphatidylinositol phospholipase C, beta: norpA (5571895), Plc21C (5572902); phosphatidylinositol phospholipase C, epsilon: 5570306.
Inositol 1-phosphate => myo-Inositol. Inositol 1-phosphate + H2O <=> myo-Inositol + Orthophosphate (R01185, EC 3.1.3.25). Catalysed by myo-inositol-1(or 4)-monophosphatase: 5565741, 5575141.
1,2-Diacyl-sn-glycerol => Phosphatidate. ATP + 1,2-Diacyl-sn-glycerol <=> ADP + Phosphatidate (R02240, EC 2.7.1.107). Catalysed by diacylglycerol kinase (ATP): 110678814, 110681517, Dgkepsilon (5575244), Dgk (5575250), 5575779, rdgA (5578809).
Phosphatidate => CDP-diacylglycerol. CTP + Phosphatidate <=> Diphosphate + CDP-diacylglycerol (R01799, EC 2.7.7.41). Catalysed by phosphatidate cytidylyltransferase: Cds (5573011).
1-Phosphatidyl-D-myo-inositol => 1-Phosphatidyl-1D-myo-inositol 4-phosphate. ATP + 1-Phosphatidyl-D-myo-inositol <=> ADP + 1-Phosphatidyl-1D-myo-inositol 4-phosphate (R03361, EC 2.7.1.67). Catalysed by phosphatidylinositol 4-kinase A: Pi4KIIIalpha (5570029); phosphatidylinositol 4-kinase type 2: Pi4KIIalpha (110680554), 5564652; phosphatidylinositol 4-kinase B: fwd (5571764).
1-Phosphatidyl-1D-myo-inositol 4-phosphate => 1-Phosphatidyl-D-myo-inositol 4,5-bisphosphate. ATP + 1-Phosphatidyl-1D-myo-inositol 4-phosphate <=> ADP + 1-Phosphatidyl-D-myo-inositol 4,5-bisphosphate (R03469, EC 2.7.1.68). Catalysed by 1-phosphatidylinositol-4-phosphate 5-kinase: PIP5K59B (5566784).
1-Phosphatidyl-D-myo-inositol 4,5-bisphosphate => D-myo-Inositol 1,4,5-trisphosphate + 1,2-Diacyl-sn-glycerol. 1-Phosphatidyl-D-myo-inositol 4,5-bisphosphate + H2O <=> D-myo-Inositol 1,4,5-trisphosphate + 1,2-Diacyl-sn-glycerol (R03435, EC 3.1.4.11). Catalysed by phosphatidylinositol phospholipase C, gamma-1: sl; phosphatidylinositol phospholipase C, beta: norpA, Plc21C; phosphatidylinositol phospholipase C, epsilon: 5570306.
D-myo-Inositol 1,4,5-trisphosphate => 1D-myo-Inositol 1,4-bisphosphate. D-myo-Inositol 1,4,5-trisphosphate + H2O <=> 1D-myo-Inositol 1,4-bisphosphate + Orthophosphate (R03394, EC 3.1.3.56). Catalysed by inositol polyphosphate 5-phosphatase INPP5A: 5PtaseI (5563948).
1D-myo-Inositol 1,4-bisphosphate => myo-Inositol 4-phosphate. 1D-myo-Inositol 1,3,4-trisphosphate + H2O <=> D-myo-Inositol 3,4-bisphosphate + Orthophosphate (R03427, EC 3.1.3.57). Catalysed by inositol polyphosphate 1-phosphatase: Ipp (110674709).
myo-Inositol 4-phosphate => myo-Inositol. myo-Inositol 4-phosphate + H2O <=> myo-Inositol + Orthophosphate (R01186, EC 3.1.3.25). Catalysed by myo-inositol-1(or 4)-monophosphatase: 5565741, 5575141.
D-myo-Inositol 1,4,5-trisphosphate => 1D-myo-Inositol 1,3,4,5-tetrakisphosphate. ATP + D-myo-Inositol 1,4,5-trisphosphate <=> ADP + 1D-myo-Inositol 1,3,4,5-tetrakisphosphate (R03433, EC 2.7.1.127). Catalysed by 1D-myo-inositol-triphosphate 3-kinase: IP3K1 (5573849), IP3K2 (5577433).
1D-myo-Inositol 1,3,4,5-tetrakisphosphate => 1D-myo-Inositol 1,3,4-trisphosphate. 1D-myo-Inositol 1,3,4,5-tetrakisphosphate + H2O <=> 1D-myo-Inositol 1,3,4-trisphosphate + Orthophosphate (R03430, EC 3.1.3.56). Catalysed by inositol polyphosphate 5-phosphatase INPP5A: 5PtaseI.
1D-myo-Inositol 1,3,4-trisphosphate => D-myo-Inositol 3,4-bisphosphate. 1D-myo-Inositol 1,4-bisphosphate + H2O <=> myo-Inositol 4-phosphate + Orthophosphate (R03393, EC 3.1.3.57). Catalysed by inositol polyphosphate 1-phosphatase: Ipp.
1D-myo-Inositol 1,3,4,6-tetrakisphosphate => 1D-myo-Inositol 1,3,4,5,6-pentakisphosphate. ATP + 1D-myo-Inositol 1,3,4,6-tetrakisphosphate <=> ADP + 1D-myo-Inositol 1,3,4,5,6-pentakisphosphate (R03478, EC 2.7.1.140). Catalysed by inositol-polyphosphate multikinase: Ipk2 (5576218).
1D-myo-Inositol 1,3,4,5,6-pentakisphosphate => Phytic acid. Phytic acid + ADP <=> 1D-myo-Inositol 1,3,4,5,6-pentakisphosphate + ATP (R05202, EC 2.7.1.158). Catalysed by inositol-pentakisphosphate 2-kinase: Ipk1 (5565328).
Phytic acid => 1-Diphosinositol pentakisphosphate. ATP + Phytic acid <=> ADP + 1-Diphosinositol pentakisphosphate (R05799, EC 2.7.4.24). Catalysed by inositol-hexakisphosphate/diphosphoinositol-pentakisphosphate 1-kinase: l(1)G0196 (5571312).
1-Diphosinositol pentakisphosphate => 1D-myo-Inositol 1,5-bis(diphosphate) 2,3,4,6-tetrakisphosphate. ATP + 1-Diphosinositol pentakisphosphate <=> ADP + 1D-myo-Inositol 1,5-bis(diphosphate) 2,3,4,6-tetrakisphosphate (R10548, EC 2.7.4.21). Catalysed by inositol-hexakisphosphate 5-kinase: Ip6k (5573750).
Phytic acid => 5-PP-InsP5. ATP + Phytic acid <=> ADP + 5-PP-InsP5 (R09087, EC 2.7.4.21). Catalysed by inositol-hexakisphosphate 5-kinase: Ip6k.
5-PP-InsP5 => 1D-myo-Inositol 1,5-bis(diphosphate) 2,3,4,6-tetrakisphosphate. ATP + 5-PP-InsP5 <=> ADP + 1D-myo-Inositol 1,5-bis(diphosphate) 2,3,4,6-tetrakisphosphate (R08964, EC 2.7.4.24). Catalysed by inositol-hexakisphosphate/diphosphoinositol-pentakisphosphate 1-kinase: l(1)G0196.
1D-myo-Inositol 1,3,4-trisphosphate => D-myo-Inositol 1,3-bisphosphate. 1D-myo-Inositol 1,3,4-trisphosphate + H2O <=> D-myo-Inositol 1,3-bisphosphate + Orthophosphate (R10950, EC 3.1.3.66). Catalysed by inositol polyphosphate-4-phosphatase: 5572787.
1D-myo-Inositol 1,3,4,5-tetrakisphosphate => 1D-myo-Inositol 1,3,4,5,6-pentakisphosphate. ATP + 1D-myo-Inositol 1,3,4,5-tetrakisphosphate <=> ADP + 1D-myo-Inositol 1,3,4,5,6-pentakisphosphate (R10953, EC 2.7.1.151). Catalysed by inositol-polyphosphate multikinase: Ipk2.
D-myo-Inositol 1,4,5-trisphosphate => 1D-myo-Inositol 1,4,5,6-tetrakisphosphate. ATP + D-myo-Inositol 1,4,5-trisphosphate <=> ADP + 1D-myo-Inositol 1,4,5,6-tetrakisphosphate (R05800, EC 2.7.1.151). Catalysed by inositol-polyphosphate multikinase: Ipk2.
1D-myo-Inositol 1,4,5,6-tetrakisphosphate => 1D-myo-Inositol 1,3,4,5,6-pentakisphosphate. ATP + 1D-myo-Inositol 1,4,5,6-tetrakisphosphate <=> ADP + 1D-myo-Inositol 1,3,4,5,6-pentakisphosphate (R05801, EC 2.7.1.151). Catalysed by inositol-polyphosphate multikinase: Ipk2.
1-Phosphatidyl-D-myo-inositol 4,5-bisphosphate => 1-Phosphatidyl-1D-myo-inositol 4-phosphate. 1-Phosphatidyl-D-myo-inositol 4,5-bisphosphate + H2O <=> 1-Phosphatidyl-1D-myo-inositol 4-phosphate + Orthophosphate (R04404, EC 3.1.3.36). Catalysed by inositol polyphosphate 5-phosphatase INPP5B/F: Ocrl (5577228); inositol polyphosphate 5-phosphatase INPP5E: INPP5E (5570350); synaptojanin: Synj (5574778).
1-Phosphatidyl-1D-myo-inositol 4-phosphate => 1-Phosphatidyl-1D-myo-inositol 3,4-bisphosphate. ATP + 1-Phosphatidyl-1D-myo-inositol 4-phosphate <=> ADP + 1-Phosphatidyl-1D-myo-inositol 3,4-bisphosphate (R05795, EC 2.7.1.154). Catalysed by phosphatidylinositol-4-phosphate 3-kinase: Pi3K68D (5576326); phosphoinositide-3-kinase regulatory subunit alpha/beta/delta: Pi3K21B (5578257).
1-Phosphatidyl-1D-myo-inositol 3,4-bisphosphate => 1-Phosphatidyl-1D-myo-inositol 3-phosphate. D-myo-Inositol 3,4-bisphosphate + H2O <=> 1D-myo-Inositol 3-phosphate + Orthophosphate (R04372, EC 3.1.3.66). Catalysed by inositol polyphosphate-4-phosphatase: 5572787.
1-Phosphatidyl-1D-myo-inositol 3-phosphate => 1-Phosphatidyl-D-myo-inositol. 1-Phosphatidyl-1D-myo-inositol 3-phosphate + H2O <=> 1-Phosphatidyl-D-myo-inositol + Orthophosphate (R03363, EC 3.1.3.67). Catalysed by phosphatidylinositol-3,4,5-trisphosphate 3-phosphatase and dual-specificity protein phosphatase PTEN: Pten (23687644).
1-Phosphatidyl-D-myo-inositol => 1-Phosphatidyl-1D-myo-inositol 3-phosphate. ATP + 1-Phosphatidyl-D-myo-inositol <=> ADP + 1-Phosphatidyl-1D-myo-inositol 3-phosphate (R03362, EC 2.7.1.137, 2.7.1.154). Catalysed by phosphatidylinositol 3-kinase: Pi3K59F (23687538); phosphatidylinositol-4-phosphate 3-kinase: Pi3K68D; phosphoinositide-3-kinase regulatory subunit alpha/beta/delta: Pi3K21B.
1-Phosphatidyl-1D-myo-inositol 3-phosphate => 1-Phosphatidyl-1D-myo-inositol 3,5-bisphosphate. ATP + 1-Phosphatidyl-1D-myo-inositol 3-phosphate <=> ADP + 1-Phosphatidyl-1D-myo-inositol 3,5-bisphosphate (R05802, EC 2.7.1.150). Catalysed by 1-phosphatidylinositol-3-phosphate 5-kinase: fab1 (5574640).
1-Phosphatidyl-1D-myo-inositol 3,5-bisphosphate => 1-Phosphatidyl-1D-myo-inositol 5-phosphate. 1-Phosphatidyl-1D-myo-inositol 3,5-bisphosphate + H2O <=> 1-Phosphatidyl-1D-myo-inositol 5-phosphate + Orthophosphate (R10928, EC 3.1.3.95). Catalysed by myotubularin-related protein 1/2: mtm (5566375); myotubularin-related protein 3/4: 5564303; myotubularin-related protein 6/7/8: Mtmr6 (5576998); myotubularin-related protein 14: EDTP (5574483).
1-Phosphatidyl-D-myo-inositol 4,5-bisphosphate => Phosphatidylinositol-3,4,5-trisphosphate. ATP + 1-Phosphatidyl-D-myo-inositol 4,5-bisphosphate <=> ADP + Phosphatidylinositol-3,4,5-trisphosphate (R04545, EC 2.7.1.153). Catalysed by phosphatidylinositol-4,5-bisphosphate 3-kinase catalytic subunit alpha/beta/delta: Pi3K92E (5576468); phosphoinositide-3-kinase regulatory subunit alpha/beta/delta: Pi3K21B.
Phosphatidylinositol-3,4,5-trisphosphate => 1-Phosphatidyl-D-myo-inositol 4,5-bisphosphate. Phosphatidylinositol-3,4,5-trisphosphate + H2O <=> 1-Phosphatidyl-D-myo-inositol 4,5-bisphosphate + Orthophosphate (R04513, EC 3.1.3.67). Catalysed by phosphatidylinositol-3,4,5-trisphosphate 3-phosphatase and dual-specificity protein phosphatase PTEN: Pten.
1-Phosphatidyl-D-myo-inositol 4,5-bisphosphate => 1-Phosphatidyl-1D-myo-inositol 5-phosphate. 1-Phosphatidyl-D-myo-inositol 4,5-bisphosphate + H2O <=> 1-Phosphatidyl-1D-myo-inositol 5-phosphate + Orthophosphate (R08981, EC 3.1.3.78). Catalysed by phosphatidylinositol-4,5-bisphosphate 4-phosphatase: 5574542.
Phosphatidylinositol-3,4,5-trisphosphate => 1-Phosphatidyl-1D-myo-inositol 3,4-bisphosphate. Phosphatidylinositol-3,4,5-trisphosphate + H2O <=> 1-Phosphatidyl-1D-myo-inositol 3,4-bisphosphate + Orthophosphate (R09827, EC 3.1.3.36). Catalysed by inositol polyphosphate 5-phosphatase INPP5B/F: Ocrl; inositol polyphosphate 5-phosphatase INPP5E: INPP5E; synaptojanin: Synj.
1-Phosphatidyl-1D-myo-inositol 4-phosphate => 1,2-Diacyl-sn-glycerol + 1D-myo-Inositol 1,4-bisphosphate. 1-Phosphatidyl-1D-myo-inositol 4-phosphate + H2O <=> 1D-myo-Inositol 1,4-bisphosphate + 1,2-Diacyl-sn-glycerol (R10952, EC 3.1.4.11). Catalysed by phosphatidylinositol phospholipase C, gamma-1: sl; phosphatidylinositol phospholipase C, beta: norpA, Plc21C; phosphatidylinositol phospholipase C, epsilon: 5570306.
1-Phosphatidyl-1D-myo-inositol 4-phosphate => 1-Phosphatidyl-D-myo-inositol. 1-Phosphatidyl-1D-myo-inositol 4-phosphate + H2O <=> 1-Phosphatidyl-D-myo-inositol + Orthophosphate (R11680, EC 3.1.3.-). Catalysed by phosphatidylinositol 4-phosphatase: Sac1 (5569471); phosphatidylinositol 4-phosphatase: sp3 (5579202).
1-Phosphatidyl-D-myo-inositol => 1-Phosphatidyl-1D-myo-inositol 5-phosphate. ATP + 1-Phosphatidyl-D-myo-inositol <=> ADP + 1-Phosphatidyl-1D-myo-inositol 5-phosphate (R10951, EC 2.7.1.150). Catalysed by 1-phosphatidylinositol-3-phosphate 5-kinase: fab1.

Other genes on the map
110677190: putative inositol monophosphatase 3 [K15759; EC 3.1.3.7]
5565072: putative inositol monophosphatase 3 [K15759; EC 3.1.3.7]
Itpr (5564815): inositol 1,4,5-trisphosphate receptor isoform X1 [K04958]
Pkc53E (5568580): protein kinase C, brain isozyme isoform X1 [K02677; EC 2.7.11.13]
110679323: calmodulin-beta-like [K02183]
5566170: calmodulin [K02183]
5567130: calmodulin-beta [K02183]
5568504: calmodulin isoform X2 [K02183]
5575645: calmodulin [K02183]
Eip63F-1 (5576419): calcium-binding protein E63-1 isoform X1 [K02183]
5580239: calmodulin [K02183]
